RNA processing > mRNA silencing > miRNA pathway
Aegilops tauschii, MapMan bin assignment (PLAZA 5.0)

Identifier: 16.9.2
Parent bin: RNA processing > mRNA silencing
Child terms with annotated genes: RNA processing > mRNA silencing > miRNA pathway > DCL1-HYL1 miRNA biogenesis complex (6); RNA processing > mRNA silencing > miRNA pathway > pri-miRNA-DCL1 association factor (DAWDLE) (1); RNA processing > mRNA silencing > miRNA pathway > pri-miRNA recruitment factor (STV1) (1); RNA processing > mRNA silencing > miRNA pathway > HYL1-interacting scaffold factor (CARP9) (1); RNA processing > mRNA silencing > miRNA pathway > miRNA nuclear export factor (HASTY) (1); RNA processing > mRNA silencing > miRNA pathway > miRNA nuclease (SDN1) (1); RNA processing > mRNA silencing > miRNA pathway > miRNA recruiting factor (AGO1/AGO10) (5); RNA processing > mRNA silencing > miRNA pathway > AGO1-regulatory protein (SQN) (2); RNA processing > mRNA silencing > miRNA pathway > miRNA uridylation and cytidylation (3)

RNA processing > mRNA silencing > miRNA pathway > DCL1-HYL1 miRNA biogenesis complex (6):
AET4Gv20283600, AET4Gv20810300, AET6Gv20307600, AET7Gv20572400, AET7Gv20624500, AET7Gv21026100

RNA processing > mRNA silencing > miRNA pathway > pri-miRNA-DCL1 association factor (DAWDLE) (1):
- AET6Gv20978700

RNA processing > mRNA silencing > miRNA pathway > pri-miRNA recruitment factor (STV1) (1):
AET5Gv21086200

RNA processing > mRNA silencing > miRNA pathway > HYL1-interacting scaffold factor (CARP9) (1):
- AET4Gv20728900

RNA processing > mRNA silencing > miRNA pathway > miRNA nuclear export factor (HASTY) (1):
- AET3Gv20495900

RNA processing > mRNA silencing > miRNA pathway > miRNA nuclease (SDN1) (1):
- AET2Gv21121200

RNA processing > mRNA silencing > miRNA pathway > miRNA recruiting factor (AGO1/AGO10) (5):
AET2Gv20895500, AET6Gv20448600, AET7Gv20087700, AET7Gv20873500, AET7Gv21343000

RNA processing > mRNA silencing > miRNA pathway > AGO1-regulatory protein (SQN) (2):
- AET6Gv20774000
- AET7Gv20456500

RNA processing > mRNA silencing > miRNA pathway > miRNA uridylation and cytidylation (3):
AET1Gv20337100, AET3Gv20815100, AET6Gv20167300
